beta-Lactam resistance - Amygdalobacter indicium
KEGG pathway aim01501
Organism: Amygdalobacter indicium (Prokaryotes > Bacteria > Clostridia > Amygdalobacter)
Genes are placed on KEGG's reference pathway by orthology. The organism may not use every step.
Only part of this genome's gene assignments is listed here.
Class: Human Diseases > Drug resistance: antimicrobial

## Interactions and regulation (reference wiring, genes placed by orthology)
* beta-Lactam antibiotics inhibits PYS61_03635 [mrcA] and PYS61_02145 [abcA].

## Genes
* PYS61_03635: transglycosylase domain-containing protein [K05366; EC 2.4.99.28, 3.4.16.4]
* PYS61_02145: ABC transporter ATP-binding protein [K18104; EC 7.6.2.2]
